EMBL GEMs Frankia inefficax EuI1c: Aromatic Compounds Degradation, B Ketoadipate pathway
Organism: Frankia inefficax EuI1c
10 reactions and 12 genes.
The model file names no subsystems; reactions are grouped by the subsystem or pathway that their identifiers have in BiGG, VMH, KEGG or MetaCyc, so a group may be only a fragment of its pathway.

reaction | equation | compartment | EC | gene rule | PMID
4HBHYOX: 4 hydroxybenzoate NADPHoxygen oxidoreductase  3 hydroxylating | 4-Hydroxybenzoate + H+ + NADPH + O2 -> H2O + NADP+ + 3,4-Dihydroxybenzoate | cytosol | 1.14.13.33 | WP_013423712.1 | -
PCADYOX: Protocatechuate 3 4 dioxygenase | O2 + 3,4-Dihydroxybenzoate -> 2 H+ + Cis,cis-Butadiene-1,2,4-tricarboxylate | cytosol | 1.13.11.3 | WP_013423715.1 and WP_013423716.1 | -
MUCCY_kt: MUCCY kt | H+ + Cis,cis-Butadiene-1,2,4-tricarboxylate -> 4-Carboxymuconolactone | cytosol | 5.5.1.2 | WP_013423714.1 | -
BZ12DOX: Benzoate 1,2-dioxygenase | H+ + NADH + O2 + Benzoate -> NAD+ + Cis-1,2-Dihydroxycyclohexa-3,5-diene-1-carboxylate | cytosol | 1.14.12.10 | - | -
BZDIOLDH: 1,2-dihydrodihydroxybenzoate dehydrogenase | NAD+ + Cis-1,2-Dihydroxycyclohexa-3,5-diene-1-carboxylate -> CO2 + NADH + Catechol | cytosol | 1.3.1.25 | WP_013425038.1 or WP_013425483.1 or WP_013428144.1 | -
DHSKDH: Dehydroshikimate dehydratase | 3-Dehydroshikimate -> H2O + 3,4-Dihydroxybenzoate | cytosol | 4.2.1.118 | WP_013428146.1 | -
OXOAEL: 3-oxoadipate enol-lactone hydrolase | H2O + 5-Oxo-4,5-dihydrofuran-2-acetate -> H+ + 3-Oxoadipate | cytosol | 3.1.1.24 | WP_013423713.1 | -
3OADPCOAT: 3-oxoadipate CoA-transferase | Succinyl-CoA + 3-Oxoadipate -> 3-Oxoadipyl-CoA + Succinate | cytosol | 2.8.3.6 | - | -
VNDH: VanillinNAD oxidoreductase | H2O + NAD+ + Vanillin -> 2 H+ + NADH + Vanillate | cytosol | 1.2.1.67 | WP_013426802.1 | -
VNTDM: Vanillateoxygen oxidoreductase  demethylating | H+ + NADH + O2 + Vanillate -> Formaldehyde + H2O + NAD+ + 3,4-Dihydroxybenzoate | cytosol | 1.14.13.82 | WP_013425083.1 and WP_013427743.1 | -